Pathway: Caprolactam degradation - Moraxella cuniculi
KEGG pathway mcun00930
Organism: Moraxella cuniculi (Prokaryotes > Bacteria > other Gammaproteobacteria > Moraxella)
The steps and any description are KEGG's general ones. This genome's genes are matched to them by orthology.
Class: Metabolism > Xenobiotics biodegradation and metabolism

[Reactions]
- epsilon-Caprolactone => 6-Hydroxyhexanoic acid. epsilon-Caprolactone + H2O <=> 6-Hydroxyhexanoic acid (R03751, EC 3.1.1.83). Catalysed by epsilon-lactone hydrolase: mlhB (NCTC10297_01418).
- 5-Carboxy-2-pentenoyl-CoA => (3S)-3-Hydroxyadipyl-CoA. 5-Carboxy-2-pentenoyl-CoA + H2O <=> (3S)-3-Hydroxyadipyl-CoA (R06942, EC 4.2.1.17). Catalysed by 3-hydroxyacyl-CoA dehydrogenase / enoyl-CoA hydratase / 3-hydroxybutyryl-CoA epimerase / enoyl-CoA isomerase: fadB (NCTC10297_00567).
- (3S)-3-Hydroxyadipyl-CoA => 3-Oxoadipyl-CoA. (3S)-3-Hydroxyadipyl-CoA + NAD+ <=> 3-Oxoadipyl-CoA + NADH + H+ (R06941, EC 1.1.1.35). Catalysed by 3-hydroxyacyl-CoA dehydrogenase / enoyl-CoA hydratase / 3-hydroxybutyryl-CoA epimerase / enoyl-CoA isomerase: fadB.
